Transport, extracellular in Clostridium boliviensis ERR171272 (part 2 of 3)
Subsystem of AGORA2 Clostridium boliviensis ERR171272, a genome-scale metabolic model of Clostridium boliviensis ERR171272, version 2.01. It holds 139 reactions and 350 genes.

44. fumarate reversible transport via symport (FUMt2r)
   Fumarate [extracellular space] + proton [extracellular space] <-> Fumarate [cytosol] + proton [cytosol]
   Genes: ERR171272.contigs.RAST.CDS.4323

45. Galactitol transport via PEP:Pyr PTS (GALTpts)
   galactitol [extracellular space] + Phosphoenolpyruvate [cytosol] -> Galactitol 1-phosphate [cytosol] + Pyruvate [cytosol]
   Genes: unknown genes and ERR171272.contigs.RAST.CDS.3157 and unknown gene

46. D-galactose transport via ABC system (GALabc), EC 3.6.3.17
   ATP [cytosol] + D-Galactose [extracellular space] + Water [cytosol] -> ADP [cytosol] + D-Galactose [cytosol] + proton [cytosol] + hydrogenphosphate [cytosol]
   Genes: ERR171272.contigs.RAST.CDS.2346 and (ERR171272.contigs.RAST.CDS.2344 or ERR171272.contigs.RAST.CDS.2349 or ERR171272.contigs.RAST.CDS.2348) and (ERR171272.contigs.RAST.CDS.2450 or ERR171272.contigs.RAST.CDS.2347 or ERR171272.contigs.RAST.CDS.4320)

47. D-glucosamine transport via PEP:Pyr PTS (GAMpts)
   D-Glucosamine [extracellular space] + Phosphoenolpyruvate [cytosol] -> D-Glucosamine 6-phosphate [cytosol] + Pyruvate [cytosol]
   Genes: ERR171272.contigs.RAST.CDS.3157 and unknown gene

48. D-glucose transport via ABC system (GLCabc), EC 3.6.3.17
   ATP [cytosol] + D-glucose [extracellular space] + Water [cytosol] -> ADP [cytosol] + D-glucose [cytosol] + proton [cytosol] + hydrogenphosphate [cytosol]
   Genes: ((ERR171272.contigs.RAST.CDS.2270 or ERR171272.contigs.RAST.CDS.2251 or ERR171272.contigs.RAST.CDS.4365 or ERR171272.contigs.RAST.CDS.5262 or ERR171272.contigs.RAST.CDS.535 or ERR171272.contigs.RAST.CDS.2973 or ERR171272.contigs.RAST.CDS.3602) and (ERR171272.contigs.RAST.CDS.2974 or ERR171272.contigs.RAST.CDS.4364 or ERR171272.contigs.RAST.CDS.6027 or ERR171272.contigs.RAST.CDS.2942 or ERR171272.contigs.RAST.CDS.5261 or ERR171272.contigs.RAST.CDS.2271) and (ERR171272.contigs.RAST.CDS.6028 or ERR171272.contigs.RAST.CDS.2975 or ERR171272.contigs.RAST.CDS.2272)) or (ERR171272.contigs.RAST.CDS.5801 or ERR171272.contigs.RAST.CDS.5072 or ERR171272.contigs.RAST.CDS.1107)

49. D-glucose transport via PEP:Pyr PTS (GLCpts)
   D-glucose [extracellular space] + Phosphoenolpyruvate [cytosol] -> D-Glucose 6-phosphate [cytosol] + Pyruvate [cytosol]
   Genes: (ERR171272.contigs.RAST.CDS.5962 and ERR171272.contigs.RAST.CDS.5962 and ERR171272.contigs.RAST.CDS.5962) or (ERR171272.contigs.RAST.CDS.5962 and ERR171272.contigs.RAST.CDS.3157 and ERR171272.contigs.RAST.CDS.5962 and unknown gene and ERR171272.contigs.RAST.CDS.5962) or ((ERR171272.contigs.RAST.CDS.6086 or ERR171272.contigs.RAST.CDS.3061 or ERR171272.contigs.RAST.CDS.1345 or ERR171272.contigs.RAST.CDS.1284 or ERR171272.contigs.RAST.CDS.3151 or ERR171272.contigs.RAST.CDS.3021) and (ERR171272.contigs.RAST.CDS.6086 or ERR171272.contigs.RAST.CDS.3061 or ERR171272.contigs.RAST.CDS.1345 or ERR171272.contigs.RAST.CDS.1284 or ERR171272.contigs.RAST.CDS.3151 or ERR171272.contigs.RAST.CDS.3021))

50. L-glutamine transport via ABC system (GLNabc), EC 3.6.3.21
   ATP [cytosol] + L-glutamine [extracellular space] + Water [cytosol] -> ADP [cytosol] + L-glutamine [cytosol] + proton [cytosol] + hydrogenphosphate [cytosol]
   Genes: unknown gene and ERR171272.contigs.RAST.CDS.996 and ERR171272.contigs.RAST.CDS.5684

51. L-glutamate transport via ABC system (GLUabc), EC 3.6.3.21
   ATP [cytosol] + L-glutamate [extracellular space] + Water [cytosol] -> ADP [cytosol] + L-glutamate [cytosol] + proton [cytosol] + hydrogenphosphate [cytosol]
   Genes: ERR171272.contigs.RAST.CDS.4886

52. Na+/glutamate symport (reversible) (GLUt4r)
   L-glutamate [extracellular space] + Sodium [extracellular space] <-> L-glutamate [cytosol] + Sodium [cytosol]
   Genes: ERR171272.contigs.RAST.CDS.2360

53. Glycyl-L-asparagine transport via ABC system (GLYASNabc)
   ATP [cytosol] + Glycyl-L-asparagine [extracellular space] + Water [cytosol] -> ADP [cytosol] + Glycyl-L-asparagine [cytosol] + proton [cytosol] + hydrogenphosphate [cytosol]
   Genes: (ERR171272.contigs.RAST.CDS.1926 or ERR171272.contigs.RAST.CDS.4709 or ERR171272.contigs.RAST.CDS.1758 or ERR171272.contigs.RAST.CDS.3343 or ERR171272.contigs.RAST.CDS.2952 or ERR171272.contigs.RAST.CDS.1404 or ERR171272.contigs.RAST.CDS.2743 or ERR171272.contigs.RAST.CDS.6062 or ERR171272.contigs.RAST.CDS.4495 or ERR171272.contigs.RAST.CDS.105 or ERR171272.contigs.RAST.CDS.3010 or ERR171272.contigs.RAST.CDS.3497) or (ERR171272.contigs.RAST.CDS.6064 or ERR171272.contigs.RAST.CDS.3495 or ERR171272.contigs.RAST.CDS.1402 or ERR171272.contigs.RAST.CDS.2745 or ERR171272.contigs.RAST.CDS.1756 or ERR171272.contigs.RAST.CDS.3345 or ERR171272.contigs.RAST.CDS.3008 or ERR171272.contigs.RAST.CDS.4707) or (ERR171272.contigs.RAST.CDS.1403 or ERR171272.contigs.RAST.CDS.1757 or ERR171272.contigs.RAST.CDS.6063 or ERR171272.contigs.RAST.CDS.4708 or ERR171272.contigs.RAST.CDS.106 or ERR171272.contigs.RAST.CDS.4494 or ERR171272.contigs.RAST.CDS.2744 or ERR171272.contigs.RAST.CDS.3496 or ERR171272.contigs.RAST.CDS.3009 or ERR171272.contigs.RAST.CDS.3344 or ERR171272.contigs.RAST.CDS.1927 or ERR171272.contigs.RAST.CDS.2951) or (ERR171272.contigs.RAST.CDS.109 or ERR171272.contigs.RAST.CDS.1931 or ERR171272.contigs.RAST.CDS.3006 or ERR171272.contigs.RAST.CDS.4848) or (ERR171272.contigs.RAST.CDS.6066 or ERR171272.contigs.RAST.CDS.1405 or ERR171272.contigs.RAST.CDS.3493 or ERR171272.contigs.RAST.CDS.1754 or ERR171272.contigs.RAST.CDS.4705 or ERR171272.contigs.RAST.CDS.1 or ERR171272.contigs.RAST.CDS.2747 or ERR171272.contigs.RAST.CDS.3347 or ERR171272.contigs.RAST.CDS.763 or ERR171272.contigs.RAST.CDS.4496)

54. Glycyl-L-aspartate transport via ABC system (GLYASPabc)
   ATP [cytosol] + Glycyl-L-aspartate [extracellular space] + Water [cytosol] -> ADP [cytosol] + Glycyl-L-aspartate [cytosol] + proton [cytosol] + hydrogenphosphate [cytosol]
   Genes: (ERR171272.contigs.RAST.CDS.1758 or ERR171272.contigs.RAST.CDS.4709 or ERR171272.contigs.RAST.CDS.1926 or ERR171272.contigs.RAST.CDS.2952 or ERR171272.contigs.RAST.CDS.3343 or ERR171272.contigs.RAST.CDS.3010 or ERR171272.contigs.RAST.CDS.3497 or ERR171272.contigs.RAST.CDS.105 or ERR171272.contigs.RAST.CDS.2743 or ERR171272.contigs.RAST.CDS.6062 or ERR171272.contigs.RAST.CDS.4495 or ERR171272.contigs.RAST.CDS.1404) or (ERR171272.contigs.RAST.CDS.6064 or ERR171272.contigs.RAST.CDS.3495 or ERR171272.contigs.RAST.CDS.1402 or ERR171272.contigs.RAST.CDS.2745 or ERR171272.contigs.RAST.CDS.1756 or ERR171272.contigs.RAST.CDS.3345 or ERR171272.contigs.RAST.CDS.4707 or ERR171272.contigs.RAST.CDS.3008) or (ERR171272.contigs.RAST.CDS.2744 or ERR171272.contigs.RAST.CDS.3009 or ERR171272.contigs.RAST.CDS.3496 or ERR171272.contigs.RAST.CDS.2951 or ERR171272.contigs.RAST.CDS.3344 or ERR171272.contigs.RAST.CDS.1927 or ERR171272.contigs.RAST.CDS.1757 or ERR171272.contigs.RAST.CDS.1403 or ERR171272.contigs.RAST.CDS.6063 or ERR171272.contigs.RAST.CDS.106 or ERR171272.contigs.RAST.CDS.4708 or ERR171272.contigs.RAST.CDS.4494) or (ERR171272.contigs.RAST.CDS.4848 or ERR171272.contigs.RAST.CDS.1931 or ERR171272.contigs.RAST.CDS.3006 or ERR171272.contigs.RAST.CDS.109) or (ERR171272.contigs.RAST.CDS.763 or ERR171272.contigs.RAST.CDS.3347 or ERR171272.contigs.RAST.CDS.4496 or ERR171272.contigs.RAST.CDS.1 or ERR171272.contigs.RAST.CDS.2747 or ERR171272.contigs.RAST.CDS.1754 or ERR171272.contigs.RAST.CDS.4705 or ERR171272.contigs.RAST.CDS.6066 or ERR171272.contigs.RAST.CDS.1405 or ERR171272.contigs.RAST.CDS.3493)

55. Glycine betaine transport via ABC system (GLYBabc)
   ATP [cytosol] + glycine betaine [extracellular space] + Water [cytosol] -> ADP [cytosol] + glycine betaine [cytosol] + proton [cytosol] + hydrogenphosphate [cytosol]
   Genes: (ERR171272.contigs.RAST.CDS.1162 or ERR171272.contigs.RAST.CDS.4431) or (ERR171272.contigs.RAST.CDS.1161 or ERR171272.contigs.RAST.CDS.4428 or ERR171272.contigs.RAST.CDS.4429)

56. Glycine betaine transport via proton symport, reversible (GLYBt2r)
   glycine betaine [extracellular space] + proton [extracellular space] <-> glycine betaine [cytosol] + proton [cytosol]
   Genes: ERR171272.contigs.RAST.CDS.5531 or ERR171272.contigs.RAST.CDS.3414

57. sn-Glycerol 3-phosphate transport via ABC system (GLYC3Pabc), EC 3.6.3.20
   ATP [cytosol] + Glycerol 3-phosphate [extracellular space] + Water [cytosol] -> ADP [cytosol] + Glycerol 3-phosphate [cytosol] + proton [cytosol] + hydrogenphosphate [cytosol]
   Genes: (ERR171272.contigs.RAST.CDS.2703 or ERR171272.contigs.RAST.CDS.4179 or ERR171272.contigs.RAST.CDS.5083 or ERR171272.contigs.RAST.CDS.2624 or ERR171272.contigs.RAST.CDS.5502 or ERR171272.contigs.RAST.CDS.3595 or ERR171272.contigs.RAST.CDS.5798 or ERR171272.contigs.RAST.CDS.169 or ERR171272.contigs.RAST.CDS.2342) or (ERR171272.contigs.RAST.CDS.5799 or ERR171272.contigs.RAST.CDS.5084) or (ERR171272.contigs.RAST.CDS.166 or ERR171272.contigs.RAST.CDS.5504 or ERR171272.contigs.RAST.CDS.5800)

58. glycerol-3-phosphate transport in via proton symport (GLYC3Pt)
   Glycerol 3-phosphate [extracellular space] + proton [extracellular space] <-> Glycerol 3-phosphate [cytosol] + proton [cytosol]
   Genes: ERR171272.contigs.RAST.CDS.4349 or ERR171272.contigs.RAST.CDS.4366

59. Gly-Cys ABC transporter (GLYCYSabc)
   ATP [cytosol] + Gly-Cys [extracellular space] + Water [cytosol] -> ADP [cytosol] + Gly-Cys [cytosol] + proton [cytosol] + hydrogenphosphate [cytosol]
   Genes: (ERR171272.contigs.RAST.CDS.1758 or ERR171272.contigs.RAST.CDS.4709 or ERR171272.contigs.RAST.CDS.1926 or ERR171272.contigs.RAST.CDS.2952 or ERR171272.contigs.RAST.CDS.3343 or ERR171272.contigs.RAST.CDS.3010 or ERR171272.contigs.RAST.CDS.3497 or ERR171272.contigs.RAST.CDS.105 or ERR171272.contigs.RAST.CDS.6062 or ERR171272.contigs.RAST.CDS.2743 or ERR171272.contigs.RAST.CDS.4495 or ERR171272.contigs.RAST.CDS.1404) or (ERR171272.contigs.RAST.CDS.2745 or ERR171272.contigs.RAST.CDS.1402 or ERR171272.contigs.RAST.CDS.3495 or ERR171272.contigs.RAST.CDS.6064 or ERR171272.contigs.RAST.CDS.3008 or ERR171272.contigs.RAST.CDS.4707 or ERR171272.contigs.RAST.CDS.3345 or ERR171272.contigs.RAST.CDS.1756) or (ERR171272.contigs.RAST.CDS.2744 or ERR171272.contigs.RAST.CDS.3009 or ERR171272.contigs.RAST.CDS.3496 or ERR171272.contigs.RAST.CDS.2951 or ERR171272.contigs.RAST.CDS.1927 or ERR171272.contigs.RAST.CDS.3344 or ERR171272.contigs.RAST.CDS.1757 or ERR171272.contigs.RAST.CDS.1403 or ERR171272.contigs.RAST.CDS.6063 or ERR171272.contigs.RAST.CDS.4708 or ERR171272.contigs.RAST.CDS.4494 or ERR171272.contigs.RAST.CDS.106) or (ERR171272.contigs.RAST.CDS.3006 or ERR171272.contigs.RAST.CDS.1931 or ERR171272.contigs.RAST.CDS.109 or ERR171272.contigs.RAST.CDS.4848) or (ERR171272.contigs.RAST.CDS.1754 or ERR171272.contigs.RAST.CDS.4705 or ERR171272.contigs.RAST.CDS.6066 or ERR171272.contigs.RAST.CDS.3493 or ERR171272.contigs.RAST.CDS.1405 or ERR171272.contigs.RAST.CDS.3347 or ERR171272.contigs.RAST.CDS.763 or ERR171272.contigs.RAST.CDS.4496 or ERR171272.contigs.RAST.CDS.1 or ERR171272.contigs.RAST.CDS.2747)

60. Glycyl-L-glutamine transport via ABC system (GLYGLNabc)
   ATP [cytosol] + Glycyl-L-glutamine [extracellular space] + Water [cytosol] -> ADP [cytosol] + Glycyl-L-glutamine [cytosol] + proton [cytosol] + hydrogenphosphate [cytosol]
   Genes: (ERR171272.contigs.RAST.CDS.3343 or ERR171272.contigs.RAST.CDS.2952 or ERR171272.contigs.RAST.CDS.1404 or ERR171272.contigs.RAST.CDS.6062 or ERR171272.contigs.RAST.CDS.2743 or ERR171272.contigs.RAST.CDS.4495 or ERR171272.contigs.RAST.CDS.105 or ERR171272.contigs.RAST.CDS.3010 or ERR171272.contigs.RAST.CDS.3497 or ERR171272.contigs.RAST.CDS.1926 or ERR171272.contigs.RAST.CDS.4709 or ERR171272.contigs.RAST.CDS.1758) or (ERR171272.contigs.RAST.CDS.2745 or ERR171272.contigs.RAST.CDS.1402 or ERR171272.contigs.RAST.CDS.3495 or ERR171272.contigs.RAST.CDS.6064 or ERR171272.contigs.RAST.CDS.4707 or ERR171272.contigs.RAST.CDS.3008 or ERR171272.contigs.RAST.CDS.3345 or ERR171272.contigs.RAST.CDS.1756) or (ERR171272.contigs.RAST.CDS.3009 or ERR171272.contigs.RAST.CDS.3496 or ERR171272.contigs.RAST.CDS.2951 or ERR171272.contigs.RAST.CDS.3344 or ERR171272.contigs.RAST.CDS.1927 or ERR171272.contigs.RAST.CDS.2744 or ERR171272.contigs.RAST.CDS.4494 or ERR171272.contigs.RAST.CDS.4708 or ERR171272.contigs.RAST.CDS.106 or ERR171272.contigs.RAST.CDS.1403 or ERR171272.contigs.RAST.CDS.1757 or ERR171272.contigs.RAST.CDS.6063) or (ERR171272.contigs.RAST.CDS.1931 or ERR171272.contigs.RAST.CDS.3006 or ERR171272.contigs.RAST.CDS.109 or ERR171272.contigs.RAST.CDS.4848) or (ERR171272.contigs.RAST.CDS.4496 or ERR171272.contigs.RAST.CDS.3347 or ERR171272.contigs.RAST.CDS.763 or ERR171272.contigs.RAST.CDS.2747 or ERR171272.contigs.RAST.CDS.1 or ERR171272.contigs.RAST.CDS.4705 or ERR171272.contigs.RAST.CDS.1754 or ERR171272.contigs.RAST.CDS.3493 or ERR171272.contigs.RAST.CDS.1405 or ERR171272.contigs.RAST.CDS.6066)

61. Glycyl-L-glutamate transport via ABC system (GLYGLUabc)
   ATP [cytosol] + Glycyl-L-glutamate [extracellular space] + Water [cytosol] -> ADP [cytosol] + Glycyl-L-glutamate [cytosol] + proton [cytosol] + hydrogenphosphate [cytosol]
   Genes: (ERR171272.contigs.RAST.CDS.1926 or ERR171272.contigs.RAST.CDS.4709 or ERR171272.contigs.RAST.CDS.1758 or ERR171272.contigs.RAST.CDS.2952 or ERR171272.contigs.RAST.CDS.3343 or ERR171272.contigs.RAST.CDS.1404 or ERR171272.contigs.RAST.CDS.4495 or ERR171272.contigs.RAST.CDS.6062 or ERR171272.contigs.RAST.CDS.2743 or ERR171272.contigs.RAST.CDS.105 or ERR171272.contigs.RAST.CDS.3497 or ERR171272.contigs.RAST.CDS.3010) or (ERR171272.contigs.RAST.CDS.2745 or ERR171272.contigs.RAST.CDS.1402 or ERR171272.contigs.RAST.CDS.6064 or ERR171272.contigs.RAST.CDS.3495 or ERR171272.contigs.RAST.CDS.3008 or ERR171272.contigs.RAST.CDS.4707 or ERR171272.contigs.RAST.CDS.1756 or ERR171272.contigs.RAST.CDS.3345) or (ERR171272.contigs.RAST.CDS.6063 or ERR171272.contigs.RAST.CDS.1403 or ERR171272.contigs.RAST.CDS.1757 or ERR171272.contigs.RAST.CDS.106 or ERR171272.contigs.RAST.CDS.4708 or ERR171272.contigs.RAST.CDS.4494 or ERR171272.contigs.RAST.CDS.2744 or ERR171272.contigs.RAST.CDS.2951 or ERR171272.contigs.RAST.CDS.1927 or ERR171272.contigs.RAST.CDS.3344 or ERR171272.contigs.RAST.CDS.3496 or ERR171272.contigs.RAST.CDS.3009) or (ERR171272.contigs.RAST.CDS.109 or ERR171272.contigs.RAST.CDS.1931 or ERR171272.contigs.RAST.CDS.3006 or ERR171272.contigs.RAST.CDS.4848) or (ERR171272.contigs.RAST.CDS.1754 or ERR171272.contigs.RAST.CDS.4705 or ERR171272.contigs.RAST.CDS.6066 or ERR171272.contigs.RAST.CDS.1405 or ERR171272.contigs.RAST.CDS.3493 or ERR171272.contigs.RAST.CDS.3347 or ERR171272.contigs.RAST.CDS.763 or ERR171272.contigs.RAST.CDS.4496 or ERR171272.contigs.RAST.CDS.1 or ERR171272.contigs.RAST.CDS.2747)

62. Transport of Glycylleucine by the Apical Pept1 Amino Acid Transporters (GLYLEUPEPT1tc)
   Glycylleucine [extracellular space] + proton [extracellular space] -> Glycylleucine [cytosol] + proton [cytosol]
   Genes: (ERR171272.contigs.RAST.CDS.4709 or ERR171272.contigs.RAST.CDS.1758 or ERR171272.contigs.RAST.CDS.1926 or ERR171272.contigs.RAST.CDS.3343 or ERR171272.contigs.RAST.CDS.2952 or ERR171272.contigs.RAST.CDS.105 or ERR171272.contigs.RAST.CDS.3010 or ERR171272.contigs.RAST.CDS.3497 or ERR171272.contigs.RAST.CDS.1404 or ERR171272.contigs.RAST.CDS.6062 or ERR171272.contigs.RAST.CDS.2743 or ERR171272.contigs.RAST.CDS.4495) or (ERR171272.contigs.RAST.CDS.6064 or ERR171272.contigs.RAST.CDS.3495 or ERR171272.contigs.RAST.CDS.1402 or ERR171272.contigs.RAST.CDS.2745 or ERR171272.contigs.RAST.CDS.1756 or ERR171272.contigs.RAST.CDS.3345 or ERR171272.contigs.RAST.CDS.3008 or ERR171272.contigs.RAST.CDS.4707) or (ERR171272.contigs.RAST.CDS.2744 or ERR171272.contigs.RAST.CDS.1927 or ERR171272.contigs.RAST.CDS.3344 or ERR171272.contigs.RAST.CDS.2951 or ERR171272.contigs.RAST.CDS.3009 or ERR171272.contigs.RAST.CDS.3496 or ERR171272.contigs.RAST.CDS.6063 or ERR171272.contigs.RAST.CDS.1757 or ERR171272.contigs.RAST.CDS.1403 or ERR171272.contigs.RAST.CDS.4708 or ERR171272.contigs.RAST.CDS.106 or ERR171272.contigs.RAST.CDS.4494) or (ERR171272.contigs.RAST.CDS.3006 or ERR171272.contigs.RAST.CDS.1931 or ERR171272.contigs.RAST.CDS.109 or ERR171272.contigs.RAST.CDS.4848) or (ERR171272.contigs.RAST.CDS.6066 or ERR171272.contigs.RAST.CDS.1405 or ERR171272.contigs.RAST.CDS.3493 or ERR171272.contigs.RAST.CDS.1754 or ERR171272.contigs.RAST.CDS.4705 or ERR171272.contigs.RAST.CDS.1 or ERR171272.contigs.RAST.CDS.2747 or ERR171272.contigs.RAST.CDS.3347 or ERR171272.contigs.RAST.CDS.763 or ERR171272.contigs.RAST.CDS.4496)

63. Glycyl-L-methionine transport via ABC system (GLYMETabc)
   ATP [cytosol] + Glycyl-L-methionine [extracellular space] + Water [cytosol] -> ADP [cytosol] + Glycyl-L-methionine [cytosol] + proton [cytosol] + hydrogenphosphate [cytosol]
   Genes: (ERR171272.contigs.RAST.CDS.1758 or ERR171272.contigs.RAST.CDS.4709 or ERR171272.contigs.RAST.CDS.1926 or ERR171272.contigs.RAST.CDS.3010 or ERR171272.contigs.RAST.CDS.3497 or ERR171272.contigs.RAST.CDS.105 or ERR171272.contigs.RAST.CDS.6062 or ERR171272.contigs.RAST.CDS.2743 or ERR171272.contigs.RAST.CDS.4495 or ERR171272.contigs.RAST.CDS.1404 or ERR171272.contigs.RAST.CDS.2952 or ERR171272.contigs.RAST.CDS.3343) or (ERR171272.contigs.RAST.CDS.4707 or ERR171272.contigs.RAST.CDS.3008 or ERR171272.contigs.RAST.CDS.3345 or ERR171272.contigs.RAST.CDS.1756 or ERR171272.contigs.RAST.CDS.1402 or ERR171272.contigs.RAST.CDS.2745 or ERR171272.contigs.RAST.CDS.3495 or ERR171272.contigs.RAST.CDS.6064) or (ERR171272.contigs.RAST.CDS.6063 or ERR171272.contigs.RAST.CDS.1403 or ERR171272.contigs.RAST.CDS.1757 or ERR171272.contigs.RAST.CDS.4494 or ERR171272.contigs.RAST.CDS.4708 or ERR171272.contigs.RAST.CDS.106 or ERR171272.contigs.RAST.CDS.2744 or ERR171272.contigs.RAST.CDS.2951 or ERR171272.contigs.RAST.CDS.3344 or ERR171272.contigs.RAST.CDS.1927 or ERR171272.contigs.RAST.CDS.3496 or ERR171272.contigs.RAST.CDS.3009) or (ERR171272.contigs.RAST.CDS.4848 or ERR171272.contigs.RAST.CDS.109 or ERR171272.contigs.RAST.CDS.3006 or ERR171272.contigs.RAST.CDS.1931) or (ERR171272.contigs.RAST.CDS.6066 or ERR171272.contigs.RAST.CDS.3493 or ERR171272.contigs.RAST.CDS.1405 or ERR171272.contigs.RAST.CDS.1754 or ERR171272.contigs.RAST.CDS.4705 or ERR171272.contigs.RAST.CDS.1 or ERR171272.contigs.RAST.CDS.2747 or ERR171272.contigs.RAST.CDS.763 or ERR171272.contigs.RAST.CDS.3347 or ERR171272.contigs.RAST.CDS.4496)

64. Glycyl-L-phenylalanine transport via ABC system (GLYPHEabc)
   ATP [cytosol] + Glycylphenylalanine [extracellular space] + Water [cytosol] -> ADP [cytosol] + Glycylphenylalanine [cytosol] + proton [cytosol] + hydrogenphosphate [cytosol]
   Genes: (ERR171272.contigs.RAST.CDS.3343 or ERR171272.contigs.RAST.CDS.2952 or ERR171272.contigs.RAST.CDS.4495 or ERR171272.contigs.RAST.CDS.6062 or ERR171272.contigs.RAST.CDS.2743 or ERR171272.contigs.RAST.CDS.1404 or ERR171272.contigs.RAST.CDS.3010 or ERR171272.contigs.RAST.CDS.3497 or ERR171272.contigs.RAST.CDS.105 or ERR171272.contigs.RAST.CDS.1926 or ERR171272.contigs.RAST.CDS.1758 or ERR171272.contigs.RAST.CDS.4709) or (ERR171272.contigs.RAST.CDS.3495 or ERR171272.contigs.RAST.CDS.6064 or ERR171272.contigs.RAST.CDS.2745 or ERR171272.contigs.RAST.CDS.1402 or ERR171272.contigs.RAST.CDS.3345 or ERR171272.contigs.RAST.CDS.1756 or ERR171272.contigs.RAST.CDS.4707 or ERR171272.contigs.RAST.CDS.3008) or (ERR171272.contigs.RAST.CDS.2744 or ERR171272.contigs.RAST.CDS.3009 or ERR171272.contigs.RAST.CDS.3496 or ERR171272.contigs.RAST.CDS.2951 or ERR171272.contigs.RAST.CDS.3344 or ERR171272.contigs.RAST.CDS.1927 or ERR171272.contigs.RAST.CDS.1403 or ERR171272.contigs.RAST.CDS.1757 or ERR171272.contigs.RAST.CDS.6063 or ERR171272.contigs.RAST.CDS.4494 or ERR171272.contigs.RAST.CDS.4708 or ERR171272.contigs.RAST.CDS.106) or (ERR171272.contigs.RAST.CDS.4848 or ERR171272.contigs.RAST.CDS.109 or ERR171272.contigs.RAST.CDS.1931 or ERR171272.contigs.RAST.CDS.3006) or (ERR171272.contigs.RAST.CDS.2747 or ERR171272.contigs.RAST.CDS.1 or ERR171272.contigs.RAST.CDS.4496 or ERR171272.contigs.RAST.CDS.3347 or ERR171272.contigs.RAST.CDS.763 or ERR171272.contigs.RAST.CDS.3493 or ERR171272.contigs.RAST.CDS.1405 or ERR171272.contigs.RAST.CDS.6066 or ERR171272.contigs.RAST.CDS.4705 or ERR171272.contigs.RAST.CDS.1754)

65. Glycyl-L-proline transport via ABC system (GLYPROabc)
   ATP [cytosol] + Glycylproline [extracellular space] + Water [cytosol] -> ADP [cytosol] + Glycylproline [cytosol] + proton [cytosol] + hydrogenphosphate [cytosol]
   Genes: (ERR171272.contigs.RAST.CDS.1758 or ERR171272.contigs.RAST.CDS.4709 or ERR171272.contigs.RAST.CDS.1926 or ERR171272.contigs.RAST.CDS.3010 or ERR171272.contigs.RAST.CDS.3497 or ERR171272.contigs.RAST.CDS.105 or ERR171272.contigs.RAST.CDS.6062 or ERR171272.contigs.RAST.CDS.4495 or ERR171272.contigs.RAST.CDS.2743 or ERR171272.contigs.RAST.CDS.1404 or ERR171272.contigs.RAST.CDS.3343 or ERR171272.contigs.RAST.CDS.2952) or (ERR171272.contigs.RAST.CDS.1756 or ERR171272.contigs.RAST.CDS.3345 or ERR171272.contigs.RAST.CDS.3008 or ERR171272.contigs.RAST.CDS.4707 or ERR171272.contigs.RAST.CDS.6064 or ERR171272.contigs.RAST.CDS.3495 or ERR171272.contigs.RAST.CDS.2745 or ERR171272.contigs.RAST.CDS.1402) or (ERR171272.contigs.RAST.CDS.4494 or ERR171272.contigs.RAST.CDS.4708 or ERR171272.contigs.RAST.CDS.106 or ERR171272.contigs.RAST.CDS.6063 or ERR171272.contigs.RAST.CDS.1757 or ERR171272.contigs.RAST.CDS.1403 or ERR171272.contigs.RAST.CDS.2951 or ERR171272.contigs.RAST.CDS.3344 or ERR171272.contigs.RAST.CDS.1927 or ERR171272.contigs.RAST.CDS.3496 or ERR171272.contigs.RAST.CDS.3009 or ERR171272.contigs.RAST.CDS.2744) or (ERR171272.contigs.RAST.CDS.4848 or ERR171272.contigs.RAST.CDS.109 or ERR171272.contigs.RAST.CDS.3006 or ERR171272.contigs.RAST.CDS.1931) or (ERR171272.contigs.RAST.CDS.763 or ERR171272.contigs.RAST.CDS.3347 or ERR171272.contigs.RAST.CDS.4496 or ERR171272.contigs.RAST.CDS.1 or ERR171272.contigs.RAST.CDS.2747 or ERR171272.contigs.RAST.CDS.1754 or ERR171272.contigs.RAST.CDS.4705 or ERR171272.contigs.RAST.CDS.6066 or ERR171272.contigs.RAST.CDS.3493 or ERR171272.contigs.RAST.CDS.1405)

66. Glycyl-L-tyrosine transport via ABC system (GLYTYRabc)
   ATP [cytosol] + Glycyl-L-tyrosine [extracellular space] + Water [cytosol] -> ADP [cytosol] + Glycyl-L-tyrosine [cytosol] + proton [cytosol] + hydrogenphosphate [cytosol]
   Genes: (ERR171272.contigs.RAST.CDS.1758 or ERR171272.contigs.RAST.CDS.4709 or ERR171272.contigs.RAST.CDS.1926 or ERR171272.contigs.RAST.CDS.3497 or ERR171272.contigs.RAST.CDS.3010 or ERR171272.contigs.RAST.CDS.105 or ERR171272.contigs.RAST.CDS.6062 or ERR171272.contigs.RAST.CDS.4495 or ERR171272.contigs.RAST.CDS.2743 or ERR171272.contigs.RAST.CDS.1404 or ERR171272.contigs.RAST.CDS.3343 or ERR171272.contigs.RAST.CDS.2952) or (ERR171272.contigs.RAST.CDS.3345 or ERR171272.contigs.RAST.CDS.1756 or ERR171272.contigs.RAST.CDS.3008 or ERR171272.contigs.RAST.CDS.4707 or ERR171272.contigs.RAST.CDS.3495 or ERR171272.contigs.RAST.CDS.6064 or ERR171272.contigs.RAST.CDS.1402 or ERR171272.contigs.RAST.CDS.2745) or (ERR171272.contigs.RAST.CDS.1403 or ERR171272.contigs.RAST.CDS.1757 or ERR171272.contigs.RAST.CDS.6063 or ERR171272.contigs.RAST.CDS.4494 or ERR171272.contigs.RAST.CDS.4708 or ERR171272.contigs.RAST.CDS.106 or ERR171272.contigs.RAST.CDS.2744 or ERR171272.contigs.RAST.CDS.3009 or ERR171272.contigs.RAST.CDS.3496 or ERR171272.contigs.RAST.CDS.2951 or ERR171272.contigs.RAST.CDS.1927 or ERR171272.contigs.RAST.CDS.3344) or (ERR171272.contigs.RAST.CDS.4848 or ERR171272.contigs.RAST.CDS.1931 or ERR171272.contigs.RAST.CDS.3006 or ERR171272.contigs.RAST.CDS.109) or (ERR171272.contigs.RAST.CDS.6066 or ERR171272.contigs.RAST.CDS.1405 or ERR171272.contigs.RAST.CDS.3493 or ERR171272.contigs.RAST.CDS.1754 or ERR171272.contigs.RAST.CDS.4705 or ERR171272.contigs.RAST.CDS.1 or ERR171272.contigs.RAST.CDS.2747 or ERR171272.contigs.RAST.CDS.763 or ERR171272.contigs.RAST.CDS.3347 or ERR171272.contigs.RAST.CDS.4496)

67. Glycine Reversible Transport via Proton Symport (GLYt2r)
   Glycine [extracellular space] + proton [extracellular space] <-> Glycine [cytosol] + proton [cytosol]
   Genes: ERR171272.contigs.RAST.CDS.2440

68. H2O Transport via Diffusion (H2Ot)
   Water [extracellular space] <-> Water [cytosol]

69. h2s transport (diffusion) (H2St)
   Hydrogen sulfide [extracellular space] <-> Hydrogen sulfide [cytosol]

70. hydrogen transport (H2td)
   Hydrogen [cytosol] <-> Hydrogen [extracellular space]

71. Heme transport via ABC system (HEMEti), EC 3.6.3.41
   ATP [cytosol] + Water [cytosol] + Protoheme [extracellular space] -> ADP [cytosol] + proton [cytosol] + Protoheme [cytosol] + hydrogenphosphate [cytosol]

72. hexanesulfonate transport via ABC system (HEXSabc)
   ATP [cytosol] + Water [cytosol] + hexanesulfonate [extracellular space] -> ADP [cytosol] + proton [cytosol] + hexanesulfonate [cytosol] + hydrogenphosphate [cytosol]
   Genes: (ERR171272.contigs.RAST.CDS.3585 or ERR171272.contigs.RAST.CDS.4502) and ERR171272.contigs.RAST.CDS.4504 and ERR171272.contigs.RAST.CDS.4503

73. Mercury (Hg+2) ABC transporter (HG2abc)
   ATP [cytosol] + Water [cytosol] + Hg2+ [cytosol] -> ADP [cytosol] + proton [cytosol] + Hg2+ [extracellular space] + hydrogenphosphate [cytosol]
   Genes: ERR171272.contigs.RAST.CDS.3226 or ERR171272.contigs.RAST.CDS.3446 or ERR171272.contigs.RAST.CDS.3135 or ERR171272.contigs.RAST.CDS.939 or ERR171272.contigs.RAST.CDS.3227 or ERR171272.contigs.RAST.CDS.2996

74. Hypoxanthine Transport (HYXNt)
   Hypoxanthine [extracellular space] <-> Hypoxanthine [cytosol]
   Genes: ERR171272.contigs.RAST.CDS.4284 or ERR171272.contigs.RAST.CDS.3791

75. L-isoleucine transport via ABC system (ILEabc)
   ATP [cytosol] + Water [cytosol] + L-isoleucine [extracellular space] -> ADP [cytosol] + proton [cytosol] + L-isoleucine [cytosol] + hydrogenphosphate [cytosol]
   Genes: (ERR171272.contigs.RAST.CDS.4554 or ERR171272.contigs.RAST.CDS.4799 or ERR171272.contigs.RAST.CDS.5880 or ERR171272.contigs.RAST.CDS.1141) or (ERR171272.contigs.RAST.CDS.4803 or ERR171272.contigs.RAST.CDS.5884 or ERR171272.contigs.RAST.CDS.4558 or ERR171272.contigs.RAST.CDS.1145) or (ERR171272.contigs.RAST.CDS.4556 or ERR171272.contigs.RAST.CDS.4801 or ERR171272.contigs.RAST.CDS.1143 or ERR171272.contigs.RAST.CDS.5882) or (ERR171272.contigs.RAST.CDS.4555 or ERR171272.contigs.RAST.CDS.5881 or ERR171272.contigs.RAST.CDS.4800 or ERR171272.contigs.RAST.CDS.1142) or (ERR171272.contigs.RAST.CDS.1144 or ERR171272.contigs.RAST.CDS.4802 or ERR171272.contigs.RAST.CDS.5883 or ERR171272.contigs.RAST.CDS.4557)

76. L-isoleucine reversible transport via proton symport (ILEt2r)
   proton [extracellular space] + L-isoleucine [extracellular space] <-> proton [cytosol] + L-isoleucine [cytosol]
   Genes: ERR171272.contigs.RAST.CDS.5104 or ERR171272.contigs.RAST.CDS.4869

77. Indole transport via proton symport, reversible (INDOLEt2r)
   proton [extracellular space] + Indole [extracellular space] <-> proton [cytosol] + Indole [cytosol]

78. isethionate transport via ABC system (ISETACabc)
   ATP [cytosol] + Water [cytosol] + Isethionic acid [extracellular space] -> ADP [cytosol] + proton [cytosol] + Isethionic acid [cytosol] + hydrogenphosphate [cytosol]
   Genes: ERR171272.contigs.RAST.CDS.4503 and ERR171272.contigs.RAST.CDS.4504 and (ERR171272.contigs.RAST.CDS.4502 or ERR171272.contigs.RAST.CDS.3585)

79. lactose transport via ABC system (import) (LCTSabc)
   ATP [cytosol] + Water [cytosol] + Lactose [extracellular space] -> ADP [cytosol] + proton [cytosol] + Lactose [cytosol] + hydrogenphosphate [cytosol]
   Genes: (ERR171272.contigs.RAST.CDS.5575 or ERR171272.contigs.RAST.CDS.1113 or ERR171272.contigs.RAST.CDS.2066 or ERR171272.contigs.RAST.CDS.3671) and ERR171272.contigs.RAST.CDS.2067 and ERR171272.contigs.RAST.CDS.2122